Pathway: Glycerolipid metabolism - Marinagarivorans cellulosilyticus
KEGG pathway marq00561
Organism: Marinagarivorans cellulosilyticus (Prokaryotes > Bacteria > other Gammaproteobacteria > Marinagarivorans)
Genes are placed on KEGG's reference pathway by orthology. The organism may not use every step.
Only part of this genome's gene assignments is listed here.
Class: Metabolism > Lipid metabolism

Reactions:
* 1-Acyl-sn-glycerol 3-phosphate => Phosphatidate. Phosphatidate + CoA <=> 1-Acyl-sn-glycerol 3-phosphate + Acyl-CoA (R02241, EC 2.3.1.51). Catalysed by 1-acyl-sn-glycerol-3-phosphate acyltransferase: MARGE09_P0018.
* Glycerol => sn-Glycerol 3-phosphate. ATP + Glycerol <=> ADP + sn-Glycerol 3-phosphate (R00847, EC 2.7.1.30). Catalysed by glycerol kinase: MARGE09_P4016.
* 1,2-Diacyl-sn-glycerol => Phosphatidate. ATP + 1,2-Diacyl-sn-glycerol <=> ADP + Phosphatidate (R02240, EC 2.7.1.107). Catalysed by diacylglycerol kinase (ATP): MARGE09_P0551, MARGE09_P1159.
* Digalactosyl-diacylglycerol => 1,2-Diacyl-3-beta-D-galactosyl-sn-glycerol. Digalactosyl-diacylglycerol + H2O <=> 1,2-Diacyl-3-beta-D-galactosyl-sn-glycerol + D-Galactose (R04470, EC 3.2.1.22). Catalysed by alpha-galactosidase: MARGE09_P0120.
* D-Glycerate => 2-Phospho-D-glycerate. D-Glycerate + ATP <=> 2-Phospho-D-glycerate + ADP (R08572, EC 2.7.1.165). Catalysed by glycerate 2-kinase: MARGE09_P2143.
* Acyl-[acyl-carrier protein] => Acyl phosphate. Acyl-[acyl-carrier protein] + Orthophosphate <=> Acyl phosphate + Acyl-carrier protein (R12240, EC 2.3.1.274). Catalysed by phosphate acyltransferase: MARGE09_P0950.
